LPS core biosynthesis in Vibrio pectenicida

Class: Bacterial outer membrane biogenesis. Proteins placed by automatic annotation (unreviewed entries).

Member: D-glycero-beta-D-manno-heptose 1-phosphate adenylyltransferase (EC 2.7.7.70); D-glycero-beta-D-manno-heptose-7-phosphate kinase (EC 2.7.1.167). Genes: hldE (EJA03_05430, A0A3R9FQM3)
  D-glycero-beta-D-manno-heptose 1-phosphate + ATP + H(+) = ADP-D-glycero-beta-D-manno-heptose + diphosphate [RHEA:27465]
  D-glycero-beta-D-manno-heptose 7-phosphate + ATP = D-glycero-beta-D-manno-heptose 1,7-bisphosphate + ADP + H(+) [RHEA:27473]
Member: lipid IVA 3-deoxy-D-manno-octulosonic acid transferase (EC 2.4.99.12). Genes: EJA03_05645 (A0A427U5R9)
  lipid IVA (E. coli) + CMP-3-deoxy-beta-D-manno-octulosonate = alpha-Kdo-(2->6)-lipid IVA (E. coli) + CMP + H(+) [RHEA:28066]
Member: 3-deoxy-D-manno-octulosonic acid kinase (EC 2.7.1.166). Genes: kdkA (EJA03_05655, A0A3R9EI56)
  an alpha-Kdo-(2->6)-lipid IVA + ATP = a 4-O-phospho-alpha-Kdo-(2->6)-lipid IVA + ADP + H(+) [RHEA:74271]
